Mitophagy - yeast in Saccharomyces cerevisiae S288C
Subsystem of ecMitoYeast (mitoYeast-GEM), a genome-scale metabolic model of Saccharomyces cerevisiae S288C. It holds 16 reactions and 1 gene.

reaction | equation | compartment | EC | gene rule | PMID
PI 4-P 5-kinase (1-16:0, 2-16:1), nucleus (No1) | ATP [nucleus] + 1-phosphatidyl-1D-myo-inositol 4-phosphate (1-16:0, 2-16:1) [nucleus] + 0.00015525 holo_prot_P38994 [cytoplasm] -> ADP [nucleus] + H+ [nucleus] + 1-phosphatidyl-1D-myo-inositol 4,5-bisphosphate (1-16:0, 2-16:1) [nucleus] | several | - | MSS4 | -
PI 4-P 5-kinase (1-16:1, 2-16:1), nucleus (No1) | ATP [nucleus] + 1-phosphatidyl-1D-myo-inositol 4-phosphate (1-16:1, 2-16:1) [nucleus] + 0.00015525 holo_prot_P38994 [cytoplasm] -> ADP [nucleus] + H+ [nucleus] + 1-phosphatidyl-1D-myo-inositol 4,5-bisphosphate (1-16:1, 2-16:1) [nucleus] | several | - | MSS4 | -
PI 4-P 5-kinase (1-18:0, 2-16:1), nucleus (No1) | ATP [nucleus] + 1-phosphatidyl-1D-myo-inositol 4-phosphate (1-18:0, 2-16:1) [nucleus] + 0.00015525 holo_prot_P38994 [cytoplasm] -> ADP [nucleus] + H+ [nucleus] + 1-phosphatidyl-1D-myo-inositol 4,5-bisphosphate (1-18:0, 2-16:1) [nucleus] | several | - | MSS4 | -
PI 4-P 5-kinase (1-18:1, 2-16:1), nucleus (No1) | ATP [nucleus] + 1-phosphatidyl-1D-myo-inositol 4-phosphate (1-18:1, 2-16:1) [nucleus] + 0.00015525 holo_prot_P38994 [cytoplasm] -> ADP [nucleus] + H+ [nucleus] + 1-phosphatidyl-1D-myo-inositol 4,5-bisphosphate (1-18:1, 2-16:1) [nucleus] | several | - | MSS4 | -
PI 4-P 5-kinase (1-16:0, 2-18:1), nucleus (No1) | ATP [nucleus] + 1-phosphatidyl-1D-myo-inositol 4-phosphate (1-16:0, 2-18:1) [nucleus] + 0.00015525 holo_prot_P38994 [cytoplasm] -> ADP [nucleus] + H+ [nucleus] + 1-phosphatidyl-1D-myo-inositol 4,5-bisphosphate (1-16:0, 2-18:1) [nucleus] | several | - | MSS4 | -
PI 4-P 5-kinase (1-16:1, 2-18:1), nucleus (No1) | ATP [nucleus] + 1-phosphatidyl-1D-myo-inositol 4-phosphate (1-16:1, 2-18:1) [nucleus] + 0.00015525 holo_prot_P38994 [cytoplasm] -> ADP [nucleus] + H+ [nucleus] + 1-phosphatidyl-1D-myo-inositol 4,5-bisphosphate (1-16:1, 2-18:1) [nucleus] | several | - | MSS4 | -
PI 4-P 5-kinase (1-18:0, 2-18:1), nucleus (No1) | ATP [nucleus] + 1-phosphatidyl-1D-myo-inositol 4-phosphate (1-18:0, 2-18:1) [nucleus] + 0.00015525 holo_prot_P38994 [cytoplasm] -> ADP [nucleus] + H+ [nucleus] + 1-phosphatidyl-1D-myo-inositol 4,5-bisphosphate (1-18:0, 2-18:1) [nucleus] | several | - | MSS4 | -
PI 4-P 5-kinase (1-18:1, 2-18:1), nucleus (No1) | ATP [nucleus] + 1-phosphatidyl-1D-myo-inositol 4-phosphate (1-18:1, 2-18:1) [nucleus] + 0.00015525 holo_prot_P38994 [cytoplasm] -> ADP [nucleus] + H+ [nucleus] + 1-phosphatidyl-1D-myo-inositol 4,5-bisphosphate (1-18:1, 2-18:1) [nucleus] | several | - | MSS4 | -
PI 4-P 5-kinase (1-16:0, 2-16:1), cell envelope (No1) | ATP [cell envelope] + 1-phosphatidyl-1D-myo-inositol 4-phosphate (1-16:0, 2-16:1) [cell envelope] + 0.00015525 holo_prot_P38994 [cytoplasm] -> H+ [cell envelope] + ADP [cell envelope] + 1-phosphatidyl-1D-myo-inositol 4,5-bisphosphate (1-16:0, 2-16:1) [cell envelope] | several | - | MSS4 | -
PI 4-P 5-kinase (1-16:1, 2-16:1), cell envelope (No1) | ATP [cell envelope] + 1-phosphatidyl-1D-myo-inositol 4-phosphate (1-16:1, 2-16:1) [cell envelope] + 0.00015525 holo_prot_P38994 [cytoplasm] -> H+ [cell envelope] + ADP [cell envelope] + 1-phosphatidyl-1D-myo-inositol 4,5-bisphosphate (1-16:1, 2-16:1) [cell envelope] | several | - | MSS4 | -
PI 4-P 5-kinase (1-18:0, 2-16:1), cell envelope (No1) | ATP [cell envelope] + 1-phosphatidyl-1D-myo-inositol 4-phosphate (1-18:0, 2-16:1) [cell envelope] + 0.00015525 holo_prot_P38994 [cytoplasm] -> H+ [cell envelope] + ADP [cell envelope] + 1-phosphatidyl-1D-myo-inositol 4,5-bisphosphate (1-18:0, 2-16:1) [cell envelope] | several | - | MSS4 | -
PI 4-P 5-kinase (1-18:1, 2-16:1), cell envelope (No1) | ATP [cell envelope] + 1-phosphatidyl-1D-myo-inositol 4-phosphate (1-18:1, 2-16:1) [cell envelope] + 0.00015525 holo_prot_P38994 [cytoplasm] -> H+ [cell envelope] + ADP [cell envelope] + 1-phosphatidyl-1D-myo-inositol 4,5-bisphosphate (1-18:1, 2-16:1) [cell envelope] | several | - | MSS4 | -
PI 4-P 5-kinase (1-16:0, 2-18:1), cell envelope (No1) | ATP [cell envelope] + 1-phosphatidyl-1D-myo-inositol 4-phosphate (1-16:0, 2-18:1) [cell envelope] + 0.00015525 holo_prot_P38994 [cytoplasm] -> H+ [cell envelope] + ADP [cell envelope] + 1-phosphatidyl-1D-myo-inositol 4,5-bisphosphate (1-16:0, 2-18:1) [cell envelope] | several | - | MSS4 | -
PI 4-P 5-kinase (1-16:1, 2-18:1), cell envelope (No1) | ATP [cell envelope] + 1-phosphatidyl-1D-myo-inositol 4-phosphate (1-16:1, 2-18:1) [cell envelope] + 0.00015525 holo_prot_P38994 [cytoplasm] -> H+ [cell envelope] + ADP [cell envelope] + 1-phosphatidyl-1D-myo-inositol 4,5-bisphosphate (1-16:1, 2-18:1) [cell envelope] | several | - | MSS4 | -
PI 4-P 5-kinase (1-18:0, 2-18:1), cell envelope (No1) | ATP [cell envelope] + 1-phosphatidyl-1D-myo-inositol 4-phosphate (1-18:0, 2-18:1) [cell envelope] + 0.00015525 holo_prot_P38994 [cytoplasm] -> H+ [cell envelope] + ADP [cell envelope] + 1-phosphatidyl-1D-myo-inositol 4,5-bisphosphate (1-18:0, 2-18:1) [cell envelope] | several | - | MSS4 | -
PI 4-P 5-kinase (1-18:1, 2-18:1), cell envelope (No1) | ATP [cell envelope] + 1-phosphatidyl-1D-myo-inositol 4-phosphate (1-18:1, 2-18:1) [cell envelope] + 0.00015525 holo_prot_P38994 [cytoplasm] -> H+ [cell envelope] + ADP [cell envelope] + 1-phosphatidyl-1D-myo-inositol 4,5-bisphosphate (1-18:1, 2-18:1) [cell envelope] | several | - | MSS4 | -